Organism: Phreatobacter oligotrophus. Proteins placed by automatic annotation (unreviewed entries).

Sub-pathway: (R)-lactate from methylglyoxal
Step 2 of 2: hydroxyacylglutathione hydrolase (EC 3.1.2.6). Genes: gloB (C8P69_110120, A0A2T4YY47)
  an S-(2-hydroxyacyl)glutathione + H2O = a 2-hydroxy carboxylate + glutathione + H(+) [RHEA:21864]

Not placed at a step:
Other members. Genes: C8P69_101689 (A0A2T4ZJ81)

Pathway: methylglyoxal degradation (secondary metabolite metabolism) in Phreatobacter oligotrophus.
